RNA processing > messenger ribonucleoparticle (mRNP) export > mRNP remodeling > ATP-dependent helicase (DBP5/LOS4)
Brassica napus, MapMan bin assignment (PLAZA 5.0)

Identifier: 16.10.3.1
Parent bin: RNA processing > messenger ribonucleoparticle (mRNP) export > mRNP remodeling

Genes assigned to this bin (4):
A07p21380 A04p06270 C06p20930 C04p39780
